Pathway: Lipoic acid metabolism - Metabacillus elymi
KEGG pathway meku00785
Organism: Metabacillus elymi (Prokaryotes > Bacteria > Bacilli > Metabacillus)
Genes are placed on KEGG's reference pathway by orthology. The organism may not use every step.
Class: Metabolism > Metabolism of cofactors and vitamins

[Pyruvate oxidation, pyruvate => acetyl-CoA (module M00307, complete in this genome)]
(1) Pyruvate + Thiamin diphosphate => 2-(alpha-Hydroxyethyl)thiamine diphosphate. Pyruvate + Thiamin diphosphate <=> 2-(alpha-Hydroxyethyl)thiamine diphosphate + CO2 (R00014, EC 1.2.4.1). Catalysed by pyruvate dehydrogenase E1 component subunit alpha: pdhA (HUW50_18925); pyruvate dehydrogenase E1 component subunit beta: HUW50_18930.
(2) 2-(alpha-Hydroxyethyl)thiamine diphosphate + Enzyme N6-(lipoyl)lysine <=> [Dihydrolipoyllysine-residue acetyltransferase] S-acetyldihydrolipoyllysine + Thiamin diphosphate (R03270, EC 1.2.4.1). Catalysed by pyruvate dehydrogenase E1 component subunit alpha: pdhA; pyruvate dehydrogenase E1 component subunit beta: HUW50_18930.
(3) [Dihydrolipoyllysine-residue acetyltransferase] S-acetyldihydrolipoyllysine => Acetyl-CoA + Enzyme N6-(dihydrolipoyl)lysine. Acetyl-CoA + Enzyme N6-(dihydrolipoyl)lysine <=> CoA + [Dihydrolipoyllysine-residue acetyltransferase] S-acetyldihydrolipoyllysine (R02569, EC 2.3.1.12). Catalysed by pyruvate dehydrogenase E2 component (dihydrolipoyllysine-residue acetyltransferase): HUW50_18935.
  Alternative to steps 1-3: Pyruvate => Acetyl-CoA. Pyruvate + CoA + NAD+ <=> Acetyl-CoA + CO2 + NADH + H+ (R00209, EC 1.2.1.104). Catalysed by pyruvate dehydrogenase E1 component subunit alpha: pdhA; pyruvate dehydrogenase E1 component subunit beta: HUW50_18930; dihydrolipoyl dehydrogenase: lpdA (HUW50_00170), lpdA (HUW50_18940); pyruvate dehydrogenase E2 component (dihydrolipoyllysine-residue acetyltransferase): HUW50_18935.
(4) Enzyme N6-(dihydrolipoyl)lysine <=> Enzyme N6-(lipoyl)lysine. Enzyme N6-(dihydrolipoyl)lysine + NAD+ <=> Enzyme N6-(lipoyl)lysine + NADH + H+ (R07618, EC 1.8.1.4). Catalysed by dihydrolipoyl dehydrogenase: lpdA.

[Glycine cleavage system (module M00621, complete in this genome)]
(1) Glycine + Lipoylprotein <=> [Protein]-S8-aminomethyldihydrolipoyllysine + CO2 (R03425, EC 1.4.4.2). Catalysed by glycine cleavage system P protein (glycine dehydrogenase) subunit 1: gcvPA (HUW50_00530); glycine cleavage system P protein (glycine dehydrogenase) subunit 2: gcvPB (HUW50_00525).
(2) [Protein]-S8-aminomethyldihydrolipoyllysine + Tetrahydrofolate <=> Dihydrolipoylprotein + 5,10-Methylenetetrahydrofolate + Ammonia (R04125, EC 2.1.2.10). Catalysed by glycine cleavage system T protein (aminomethyltransferase): gcvT (HUW50_00535).
(3) Dihydrolipoylprotein <=> Lipoylprotein. Dihydrolipoylprotein + NAD+ <=> Lipoylprotein + NADH + H+ (R03815, EC 1.8.1.4). Catalysed by dihydrolipoyl dehydrogenase: lpdA.
(4) From the substrate of step 2: Glycine + Tetrahydrofolate => Ammonia + 5,10-Methylenetetrahydrofolate. Glycine + Tetrahydrofolate + NAD+ <=> 5,10-Methylenetetrahydrofolate + Ammonia + CO2 + NADH + H+ (R01221, EC 1.4.1.27). Catalysed by glycine cleavage system P protein (glycine dehydrogenase) subunit 1: gcvPA; glycine cleavage system P protein (glycine dehydrogenase) subunit 2: gcvPB; dihydrolipoyl dehydrogenase: lpdA; glycine cleavage system T protein (aminomethyltransferase): gcvT; glycine cleavage system H protein: gcvH (HUW50_04880).

[Lipoic acid biosynthesis, animals and bacteria, octanoyl-ACP => dihydrolipoyl-H => dihydrolipoyl-E2 (module M00883, complete in this genome)]
(1) Octanoyl-[acp] => [Glycine cleavage system H]-N6-octanoyl-L-lysine. Octanoyl-[acp] + Glycine cleavage system H <=> [Glycine cleavage system H]-N6-octanoyl-L-lysine + Acyl-carrier protein (R12428, EC 2.3.1.181). Catalysed by lipoyl(octanoyl) transferase: HUW50_00505.
(2) [Glycine cleavage system H]-N6-octanoyl-L-lysine => Dihydrolipoylprotein. [Glycine cleavage system H]-N6-octanoyl-L-lysine + [Fe-S] cluster scaffold protein carrying a [4Fe-4S]2+ cluster + 2 S-Adenosyl-L-methionine + 2 Reduced [2Fe-2S] ferredoxin + 8 H+ <=> Dihydrolipoylprotein + [Fe-S] cluster scaffold protein + 2 Hydrogen sulfide + 4 Fe2+ + 2 L-Methionine + 2 5'-Deoxyadenosine + 2 Oxidized [2Fe-2S] ferredoxin (R12424, EC 2.8.1.8). Catalysed by lipoyl synthase: lipA (HUW50_04755).
(3) Dihydrolipoylprotein => Enzyme N6-(dihydrolipoyl)lysine. Dihydrolipoylprotein + Lipoyl-carrier protein E2 <=> Glycine cleavage system H + Enzyme N6-(dihydrolipoyl)lysine (R12432, EC 2.3.1.204). Catalysed by lipoyl-[GcvH]:protein N-lipoyltransferase: HUW50_08320.

[Further reactions]
  [Lipoyl-carrier protein E2]-N6-octanoyl-L-lysine => Enzyme N6-(dihydrolipoyl)lysine. [Lipoyl-carrier protein E2]-N6-octanoyl-L-lysine + [Fe-S] cluster scaffold protein carrying a [4Fe-4S]2+ cluster + 2 S-Adenosyl-L-methionine + 2 Reduced [2Fe-2S] ferredoxin + 8 H+ <=> Enzyme N6-(dihydrolipoyl)lysine + [Fe-S] cluster scaffold protein + 2 Hydrogen sulfide + 4 Fe2+ + 2 L-Methionine + 2 5'-Deoxyadenosine + 2 Oxidized [2Fe-2S] ferredoxin (R12423, EC 2.8.1.8). Catalysed by lipoyl synthase: lipA.
  Links Enzyme N6-(dihydrolipoyl)lysine + 2-Methylpropanoyl-CoA and [Dihydrolipoyllysine-residue (2-methylpropanoyl)transferase] S-(2-methylpropanoyl)dihydrolipoyllysine. 2-Methylpropanoyl-CoA + Enzyme N6-(dihydrolipoyl)lysine <=> CoA + [Dihydrolipoyllysine-residue (2-methylpropanoyl)transferase] S-(2-methylpropanoyl)dihydrolipoyllysine (R02662, EC 2.3.1.168). Catalysed by 2-oxoisovalerate dehydrogenase E2 component (dihydrolipoyl transacylase): HUW50_00155.
  Links Enzyme N6-(dihydrolipoyl)lysine + (S)-2-Methylbutanoyl-CoA and [Dihydrolipoyllysine-residue (2-methylpropanoyl)transferase] S-(2-methylbutanoyl)dihydrolipoyllysine. (S)-2-Methylbutanoyl-CoA + Enzyme N6-(dihydrolipoyl)lysine <=> CoA + [Dihydrolipoyllysine-residue (2-methylpropanoyl)transferase] S-(2-methylbutanoyl)dihydrolipoyllysine (R03174, EC 2.3.1.168). Catalysed by 2-oxoisovalerate dehydrogenase E2 component (dihydrolipoyl transacylase): HUW50_00155.
  Links Enzyme N6-(dihydrolipoyl)lysine + 3-Methylbutanoyl-CoA and [Dihydrolipoyllysine-residue (2-methylpropanoyl)transferase] S-(3-methylbutanoyl)dihydrolipoyllysine. 3-Methylbutanoyl-CoA + Enzyme N6-(dihydrolipoyl)lysine <=> CoA + [Dihydrolipoyllysine-residue (2-methylpropanoyl)transferase] S-(3-methylbutanoyl)dihydrolipoyllysine (R04097, EC 2.3.1.168). Catalysed by 2-oxoisovalerate dehydrogenase E2 component (dihydrolipoyl transacylase): HUW50_00155.
  2-Oxoglutarate + Thiamin diphosphate => 3-Carboxy-1-hydroxypropyl-ThPP. 2-Oxoglutarate + Thiamin diphosphate <=> 3-Carboxy-1-hydroxypropyl-ThPP + CO2 (R00621, EC 1.2.4.2). Catalysed by 2-oxoglutarate dehydrogenase E1 component: sucA (HUW50_25480).
  3-Carboxy-1-hydroxypropyl-ThPP + Enzyme N6-(lipoyl)lysine <=> [Dihydrolipoyllysine-residue succinyltransferase] S-succinyldihydrolipoyllysine + Thiamin diphosphate (R03316, EC 1.2.4.2). Catalysed by 2-oxoglutarate dehydrogenase E1 component: sucA.
  Links Thiamin diphosphate + 3-Methyl-2-oxobutanoic acid and 2-Methyl-1-hydroxypropyl-ThPP. 3-Methyl-2-oxobutanoic acid + Thiamin diphosphate <=> 2-Methyl-1-hydroxypropyl-ThPP + CO2 (R07599, EC 1.2.4.4). Catalysed by 2-oxoisovalerate dehydrogenase E1 component subunit alpha: HUW50_00165; 2-oxoisovalerate dehydrogenase E1 component subunit beta: HUW50_00160.
  Links 2-Methyl-1-hydroxypropyl-ThPP + Enzyme N6-(lipoyl)lysine and Thiamin diphosphate + [Dihydrolipoyllysine-residue (2-methylpropanoyl)transferase] S-(2-methylpropanoyl)dihydrolipoyllysine. 2-Methyl-1-hydroxypropyl-ThPP + Enzyme N6-(lipoyl)lysine <=> [Dihydrolipoyllysine-residue (2-methylpropanoyl)transferase] S-(2-methylpropanoyl)dihydrolipoyllysine + Thiamin diphosphate (R07600, EC 1.2.4.4). Catalysed by 2-oxoisovalerate dehydrogenase E1 component subunit alpha: HUW50_00165; 2-oxoisovalerate dehydrogenase E1 component subunit beta: HUW50_00160.
  Links Thiamin diphosphate + 4-Methyl-2-oxopentanoate and 3-Methyl-1-hydroxybutyl-ThPP. 4-Methyl-2-oxopentanoate + Thiamin diphosphate <=> 3-Methyl-1-hydroxybutyl-ThPP + CO2 (R07601, EC 1.2.4.4). Catalysed by 2-oxoisovalerate dehydrogenase E1 component subunit alpha: HUW50_00165; 2-oxoisovalerate dehydrogenase E1 component subunit beta: HUW50_00160.
  Links 3-Methyl-1-hydroxybutyl-ThPP + Enzyme N6-(lipoyl)lysine and Thiamin diphosphate + [Dihydrolipoyllysine-residue (2-methylpropanoyl)transferase] S-(3-methylbutanoyl)dihydrolipoyllysine. 3-Methyl-1-hydroxybutyl-ThPP + Enzyme N6-(lipoyl)lysine <=> [Dihydrolipoyllysine-residue (2-methylpropanoyl)transferase] S-(3-methylbutanoyl)dihydrolipoyllysine + Thiamin diphosphate (R07602, EC 1.2.4.4). Catalysed by 2-oxoisovalerate dehydrogenase E1 component subunit alpha: HUW50_00165; 2-oxoisovalerate dehydrogenase E1 component subunit beta: HUW50_00160.
  Links Thiamin diphosphate + (S)-3-Methyl-2-oxopentanoic acid and 2-Methyl-1-hydroxybutyl-ThPP. (S)-3-Methyl-2-oxopentanoic acid + Thiamin diphosphate <=> 2-Methyl-1-hydroxybutyl-ThPP + CO2 (R07603, EC 1.2.4.4). Catalysed by 2-oxoisovalerate dehydrogenase E1 component subunit alpha: HUW50_00165; 2-oxoisovalerate dehydrogenase E1 component subunit beta: HUW50_00160.
  Links 2-Methyl-1-hydroxybutyl-ThPP + Enzyme N6-(lipoyl)lysine and Thiamin diphosphate + [Dihydrolipoyllysine-residue (2-methylpropanoyl)transferase] S-(2-methylbutanoyl)dihydrolipoyllysine. 2-Methyl-1-hydroxybutyl-ThPP + Enzyme N6-(lipoyl)lysine <=> [Dihydrolipoyllysine-residue (2-methylpropanoyl)transferase] S-(2-methylbutanoyl)dihydrolipoyllysine + Thiamin diphosphate (R07604, EC 1.2.4.4). Catalysed by 2-oxoisovalerate dehydrogenase E1 component subunit alpha: HUW50_00165; 2-oxoisovalerate dehydrogenase E1 component subunit beta: HUW50_00160.
  [Dihydrolipoyllysine-residue succinyltransferase] S-glutaryldihydrolipoyllysine => Enzyme N6-(dihydrolipoyl)lysine + Glutaryl-CoA. Glutaryl-CoA + Enzyme N6-(dihydrolipoyl)lysine <=> CoA + [Dihydrolipoyllysine-residue succinyltransferase] S-glutaryldihydrolipoyllysine (R02571, EC 2.3.1.61). Catalysed by 2-oxoglutarate dehydrogenase E2 component (dihydrolipoamide succinyltransferase): odhB (HUW50_25475).
  [Dihydrolipoyllysine-residue succinyltransferase] S-succinyldihydrolipoyllysine => Succinyl-CoA + Enzyme N6-(dihydrolipoyl)lysine. Succinyl-CoA + Enzyme N6-(dihydrolipoyl)lysine <=> CoA + [Dihydrolipoyllysine-residue succinyltransferase] S-succinyldihydrolipoyllysine (R02570, EC 2.3.1.61). Catalysed by 2-oxoglutarate dehydrogenase E2 component (dihydrolipoamide succinyltransferase): odhB.
  (R)-Lipoate => Lipoyl-AMP. ATP + (R)-Lipoate <=> Diphosphate + Lipoyl-AMP (R07770, EC 6.3.1.20). Catalysed by lipoate---protein ligase: HUW50_13100.
  Octanoic acid => [Lipoyl-carrier protein E2]-N6-octanoyl-L-lysine. ATP + Octanoic acid + Lipoyl-carrier protein E2 <=> [Lipoyl-carrier protein E2]-N6-octanoyl-L-lysine + AMP + Diphosphate (R12429, EC 6.3.1.20). Catalysed by lipoate---protein ligase: HUW50_13100.
  (R)-Lipoate => Lipoylprotein. ATP + (R)-Lipoate + Glycine cleavage system H <=> Lipoylprotein + AMP + Diphosphate (R12433, EC 6.3.1.20). Catalysed by lipoate---protein ligase: HUW50_13100.
  Dihydrolipoate => Dihydrolipoyl-AMP. ATP + Dihydrolipoate <=> Dihydrolipoyl-AMP + Diphosphate (R12434). Catalysed by lipoate---protein ligase: HUW50_13100.
  (R)-Lipoate => Enzyme N6-(lipoyl)lysine. ATP + (R)-Lipoate + Lipoyl-carrier protein E2 <=> Enzyme N6-(lipoyl)lysine + AMP + Diphosphate (R12449, EC 6.3.1.20). Catalysed by lipoate---protein ligase: HUW50_13100.

[Modules complete in this genome]
  Glycine cleavage system (M00621)
  Pyruvate oxidation, pyruvate => acetyl-CoA (M00307)
  Lipoic acid biosynthesis, animals and bacteria, octanoyl-ACP => dihydrolipoyl-H => dihydrolipoyl-E2 (M00883)
